EMBL GEMs Flavobacterium marinum CGMCC 1 10825: Transport
Organism: Flavobacterium marinum CGMCC 1 10825
45 reactions and 19 genes.
The model file names no subsystems; reactions are grouped by the subsystem or pathway that their identifiers have in BiGG, VMH, KEGG or MetaCyc, so a group may be only a fragment of its pathway.

1. 5 Methylthio D ribose transport inout via proton symport
   5-Methylthio-D-ribose [extracellular space] + H+ [extracellular space] ⇌ 5-Methylthio-D-ribose [cytosol] + H+ [cytosol]

2. L arabinitol transport via passive diffusion
   L Arabinitol [extracellular space] ⇌ L Arabinitol [cytosol]

3. Adenosine transport in via proton symport
   Adenosine [extracellular space] + H+ [extracellular space] → Adenosine [cytosol] + H+ [cytosol]
   Genes: WP_091097579.1

4. Agmatine/putrescine antiporter (periplasm)
   Putrescine [cytosol] + Agmatine [periplasm] ⇌ Agmatine [cytosol] + Putrescine [periplasm]
   Genes: WP_091098435.1

5. L asparagine reversible transport via proton symport
   L-Asparagine [extracellular space] + H+ [extracellular space] ⇌ L-Asparagine [cytosol] + H+ [cytosol]

6. L aspartate reversible transport via proton symport
   L-Aspartate [extracellular space] + H+ [extracellular space] ⇌ L-Aspartate [cytosol] + H+ [cytosol]
   Genes: WP_091100105.1

7. Cadmium transport out via ABC system, EC 3.6.3.46
   ATP [cytosol] + Cadmium [cytosol] + H2O [cytosol] → ADP [cytosol] + H+ [cytosol] + Phosphate [cytosol] + Cadmium [extracellular space]
   Genes: WP_091098847.1

8. Cadminum transport out via antiport
   Cadmium [cytosol] + H+ [extracellular space] + Potassium [extracellular space] → H+ [cytosol] + Potassium [cytosol] + Cadmium [extracellular space]
   Genes: WP_091099730.1

9. Citrate transport in via Ni complex
   Citrate [extracellular space] + H+ [extracellular space] + Nickel [extracellular space] → Citrate [cytosol] + H+ [cytosol] + Nickel [cytosol]

10. Copper export via ATPase, EC 3.6.3.4
   ATP [cytosol] + Cu2+ [cytosol] + H2O [cytosol] → ADP [cytosol] + H+ [cytosol] + Phosphate [cytosol] + Cu2+ [extracellular space]
   Genes: WP_091098850.1 or WP_091098859.1 or WP_091099869.1

11. Cys Gly transport in via symport
   Cys-Gly [extracellular space] + H+ [extracellular space] → Cys-Gly [cytosol] + H+ [cytosol]

12. Cytidine transport in via proton symport
   Cytidine [extracellular space] + H+ [extracellular space] → Cytidine [cytosol] + H+ [cytosol]
   Genes: WP_091097579.1

13. Iron (II) transport via ABC system
   ATP [cytosol] + H2O [cytosol] + Fe2+ [extracellular space] → ADP [cytosol] + Fe2+ [cytosol] + H+ [cytosol] + Phosphate [cytosol]
   Genes: WP_091101068.1

14. Fumarate reversible transport via symport
   Fumarate [extracellular space] + H+ [extracellular space] ⇌ Fumarate [cytosol] + H+ [cytosol]
   Genes: WP_091100105.1

15. Galactitol transport via PEP:Pyr PTS
   Phosphoenolpyruvate [cytosol] + Galactitol [extracellular space] → Galactitol 1-phosphate [cytosol] + Pyruvate [cytosol]

16. L glutamate transport via proton symport  reversible
   L-Glutamate [extracellular space] + H+ [extracellular space] ⇌ L-Glutamate [cytosol] + H+ [cytosol]
   Genes: WP_091100105.1

17. Na+/glutamate symport
   L-Glutamate [extracellular space] + Sodium [extracellular space] → L-Glutamate [cytosol] + Sodium [cytosol]
   Genes: WP_091100105.1

18. H2CO3TP
   Carbonic acid [extracellular space] ⇌ Carbonic acid [cytosol]

19. Hexadecanoate transport via proton symport
   H+ [periplasm] + Hexadecanoate (n-C16:0) [periplasm] → H+ [cytosol] + Hexadecanoate (n-C16:0) [cytosol]
   Genes: WP_091095049.1

20. L histidine reversible transport via proton symport
   H+ [extracellular space] + L-Histidine [extracellular space] ⇌ H+ [cytosol] + L-Histidine [cytosol]
   Genes: WP_091098435.1

21. Ydroxyphenylacetate transport in via proton symporter
   H+ [extracellular space] + 4-Hydroxyphenylacetate [extracellular space] ⇌ H+ [cytosol] + 4-Hydroxyphenylacetate [cytosol]

22. Indoleacetaldehyde transport  extracellular
   Indole 3 acetaldehyde [cytosol] ⇌ Indole 3 acetaldehyde [extracellular space]

23. L isoleucine reversible transport via proton symport
   H+ [extracellular space] + L-Isoleucine [extracellular space] ⇌ H+ [cytosol] + L-Isoleucine [cytosol]
   Genes: WP_091098120.1

24. Inosine transport in via proton symport
   H+ [extracellular space] + Inosine [extracellular space] → H+ [cytosol] + Inosine [cytosol]
   Genes: WP_091097579.1

25. Potassium transport via uniport (facilitated diffusion)
   Potassium [extracellular space] → Potassium [cytosol]
   Genes: WP_091096769.1

26. L leucine reversible transport via proton symport
   H+ [extracellular space] + L-Leucine [extracellular space] ⇌ H+ [cytosol] + L-Leucine [cytosol]
   Genes: WP_091098120.1

27. L-leucine transport in via sodium symport
   L-Leucine [periplasm] + Sodium [periplasm] ⇌ L-Leucine [cytosol] + Sodium [cytosol]
   Genes: WP_091098120.1

28. L lysine transport out via proton antiport reversible
   L-Lysine [cytosol] + H+ [extracellular space] → H+ [cytosol] + L-Lysine [extracellular space]
   Genes: WP_091099861.1

29. L malate reversible transport via proton symport
   H+ [extracellular space] + L-Malate [extracellular space] ⇌ H+ [cytosol] + L-Malate [cytosol]
   Genes: WP_091100105.1

30. MAN1P transport inout via proton symport
   H+ [extracellular space] + D-Mannose 1-phosphate [extracellular space] ⇌ H+ [cytosol] + D-Mannose 1-phosphate [cytosol]

31. Magnesium transport in/out via permease (no H+)
   Magnesium [extracellular space] → Magnesium [cytosol]
   Genes: WP_091099215.1

32. O-antigen unit (O5) translocase
   H+ [periplasm] + Undecaprenyl diphosphate galactose-rhamnose-mannose-abequose-acetyl [cytosol] → H+ [cytosol] + Undecaprenyl diphosphate galactose-rhamnose-mannose-abequose-acetyl [periplasm]

33. O-antigen unit (O5) translocase
   Undecaprenyl diphosphate galactose-rhamnose-mannose-abequose-acetyl [periplasm] → Undecaprenyl diphosphate galactose-rhamnose-mannose-abequose-acetyl [extracellular space]

34. Octadecanoate transport via proton symport
   H+ [periplasm] + Octadecanoate (n-C18:0) [periplasm] → H+ [cytosol] + Octadecanoate (n-C18:0) [cytosol]

35. Pdima translocase
   Phthiocerol dimycocerosate A (Mtb) [cytosol] → Phthiocerol dimycocerosate A (Mtb) [extracellular space]

36. L phenylalanine reversible transport via proton symport
   H+ [extracellular space] + L-Phenylalanine [extracellular space] ⇌ H+ [cytosol] + L-Phenylalanine [cytosol]
   Genes: WP_091098435.1

37. Phosphate transport via ABC system, EC 3.6.3.27
   ATP [cytosol] + H2O [cytosol] + Phosphate [extracellular space] → ADP [cytosol] + H+ [cytosol] + 2 Phosphate [cytosol]
   Genes: WP_091097123.1 or (WP_091097117.1 and WP_091097119.1 and WP_091097121.1 and WP_091097123.1)

38. Sulfate transport in via proton symport
   H+ [extracellular space] + Sulfate [extracellular space] → H+ [cytosol] + Sulfate [cytosol]
   Genes: WP_091100407.1

39. Sulfur diffusion
   Sulfur [extracellular space] ⇌ Sulfur [cytosol]
   Genes: none (spontaneous)

40. Thymidine transport in via proton symport
   H+ [extracellular space] + Thymidine [extracellular space] → H+ [cytosol] + Thymidine [cytosol]
   Genes: WP_091097579.1

41. L threonine reversible transport via proton symport
   H+ [extracellular space] + L-Threonine [extracellular space] ⇌ H+ [cytosol] + L-Threonine [cytosol]

42. L tryptophan reversible transport via proton symport
   H+ [extracellular space] + L-Tryptophan [extracellular space] ⇌ H+ [cytosol] + L-Tryptophan [cytosol]
   Genes: WP_091098435.1

43. L tyrosine reversible transport via proton symport
   H+ [extracellular space] + L-Tyrosine [extracellular space] ⇌ H+ [cytosol] + L-Tyrosine [cytosol]
   Genes: WP_091098435.1

44. L valine reversible transport via proton symport
   H+ [extracellular space] + L-Valine [extracellular space] ⇌ H+ [cytosol] + L-Valine [cytosol]
   Genes: WP_091098120.1

45. Zinc transport out via antiport
   Zinc [cytosol] + H+ [extracellular space] + Potassium [extracellular space] → H+ [cytosol] + Potassium [cytosol] + Zinc [extracellular space]
   Genes: WP_091099730.1